Pathway: ABC transporters - Thermotoga maritima MSB8
KEGG pathway tmi02010
Organism: Thermotoga maritima MSB8 (Prokaryotes > Bacteria > Thermotogota > Thermotoga)
Genes are placed on KEGG's reference pathway by orthology. The organism may not use every step.
Class: Environmental Information Processing > Membrane transport

The ATP-binding cassette (ABC) transporters form one of the largest known protein families, and are widespread in bacteria, archaea, and eukaryotes. They couple ATP hydrolysis to active transport of a wide variety of substrates such as ions, sugars, lipids, sterols, peptides, proteins, and drugs. The structure of a prokaryotic ABC transporter usually consists of three components; typically two integral membrane proteins each having six transmembrane segments, two peripheral proteins that bind and hydrolyze ATP, and a periplasmic (or lipoprotein) substrate-binding protein. Many of the genes for the three components form operons as in fact observed in many bacterial and archaeal genomes. On the other hand, in a typical eukaryotic ABC transporter, the membrane spanning protein and the ATP-binding protein are fused, forming a multi-domain protein with the membrane-spanning domain (MSD) and the nucleotide-binding domain (NBD).

Interactions and regulation (reference wiring, genes placed by orthology):
Key: -> activation, -| inhibition, => induced expression, =| repressed expression, --- binding, -+- dissociation, ..> indirect effect, -/- lost interaction, ... state change.
Orthophosphate is linked to the complex of pstB + THEMA_08025 [pstA] + THEMA_08020 [pstC] + THEMA_08015 [pstS] (relation type not given)
Spermidine/Putrescine is linked to the complex of THEMA_07445 [potA] + THEMA_07440 [potB] + THEMA_07435 [potC] + THEMA_07450 [potD] (relation type not given)
L-Arginine/L-Lysine/L-Histidine is linked to the complex of THEMA_01695 [artP] + glnP + THEMA_01705 [artR] (relation type not given)
Lipopolysaccharide is linked to THEMA_09090 [lptB] (relation type not given)
Maltose/Maltodextrin is linked to the complex of THEMA_07955 [msmX]/THEMA_08170 [msmX] + THEMA_05020 [malG]/THEMA_08320 [malG] + THEMA_05015 [malF]/THEMA_08315 [malF] + THEMA_05010 [malE]/THEMA_08310 [malE] (relation type not given)
Galactose oligosaccharide/Cyclomaltodextrin/Maltodextrin is linked to THEMA_07955 [msmX]/THEMA_08170 [msmX] (relation type not given)
L-Valine/L-Leucine/L-Isoleucine is linked to the complex of THEMA_08650 [livF] + THEMA_08655 [livG] + THEMA_08660 [livM] + THEMA_08665 [livH] + THEMA_08670 [livK] (relation type not given)
Melibiose/Raffinose/Isomaltotriose is linked to THEMA_07955 [msmX]/THEMA_08170 [msmX] (relation type not given)
Mannitol/D-Sorbitol is linked to THEMA_07955 [msmX]/THEMA_08170 [msmX] (relation type not given)
Sucrose/Maltose/alpha,alpha-Trehalose is linked to THEMA_07955 [msmX]/THEMA_08170 [msmX] (relation type not given)
Digalacturonate is linked to the complex of THEMA_02575 [aguG] + THEMA_02570 [aguF] + THEMA_02565 [aguE] (relation type not given)
Oligopeptide is linked to the complex of THEMA_05485 [oppF] + THEMA_05490 [oppD] + THEMA_05495 [oppC] + THEMA_05500 [oppB] + THEMA_05505 [oppA] (relation type not given)
alpha,alpha-Trehalose/Maltose is linked to the complex of THEMA_04950 [thuG] + THEMA_04945 [thuF] + THEMA_04940 [thuE] (relation type not given)
Cellobiose is linked to THEMA_07955 [msmX]/THEMA_08170 [msmX] (relation type not given)
Chitobiose is linked to the complex of THEMA_00590 [chiG] + THEMA_00595 [chiF] + THEMA_00600 [chiE] (relation type not given)
alpha-1,5-L-Arabinobiose/alpha-1,5-L-Arabinotriose/alpha-1,5-L-Arabinotetraose is linked to THEMA_07955 [msmX]/THEMA_08170 [msmX] (relation type not given)
Chitobiose is linked to THEMA_07955 [msmX]/THEMA_08170 [msmX] (relation type not given)
D-Glucose/D-Mannose is linked to THEMA_07955 [msmX]/THEMA_08170 [msmX] (relation type not given)
Adenosine/Inosine/Uridine is linked to the complex of THEMA_04295 [bmpA] + THEMA_04280 [nupC] + THEMA_04290 [nupA] + THEMA_04285 [nupB] (relation type not given)
Zinc cation is linked to the complex of THEMA_04185 [znuC] + THEMA_04180 [znuB] + THEMA_04190 [znuA] (relation type not given)
AI-2/D-Ribose/D-Xylose is linked to the complex of THEMA_04230 [rbsA]/THEMA_04965 [rbsA]/THEMA_09565 [rbsA] + THEMA_04245 [rbsC]/THEMA_04960 [rbsC]/THEMA_09570 [rbsC] + THEMA_04235 [rbsB]/THEMA_04955 [rbsB]/THEMA_09555 [rbsB] (relation type not given)
Biotin is linked to THEMA_00655 [bioY] (relation type not given)
Biotin is linked to the complex of THEMA_04830 [ecfT] + THEMA_05930 [ecfA1] + THEMA_00655 [bioY] + cbiO (relation type not given)
sn-Glycerol 3-phosphate is linked to the complex of THEMA_08735 [ugpE] + THEMA_08740 [ugpA] + THEMA_08745 [ugpB] (relation type not given)
Inositol 1-phosphate is linked to the complex of THEMA_02620 [inoK] + THEMA_02625 [inoG] + THEMA_02630 [inoF] + THEMA_02635 [inoE] (relation type not given)

Genes:
THEMA_07450: spermidine/putrescine ABC transporter substrate-binding protein [K11069]
THEMA_07435: spermidine/putrescine ABC transporter permease [K11070]
THEMA_07440: spermidine/putrescine ABC transporter permease [K11071]
THEMA_07445: spermidine/putrescine ABC transporter ATP-binding protein [K11072; EC 7.6.2.11]
THEMA_05010: sugar ABC transporter substrate-binding protein [K10108]
THEMA_08310: sugar ABC transporter substrate-binding protein [K10108]
THEMA_05015: maltose ABC transporter permease [K10109]
THEMA_08315: maltose ABC transporter permease [K10109]
THEMA_05020: maltose ABC transporter permease [K10110]
THEMA_08320: maltose ABC transporter permease [K10110]
THEMA_07955: sugar ABC transporter ATP-binding protein [K10112; EC 7.5.2.-]
THEMA_08170: sugar ABC transporter ATP-binding protein [K10112; EC 7.5.2.-]
THEMA_02565: sugar ABC transporter substrate-binding protein [K17241]
THEMA_02570: sugar ABC transporter permease [K17242]
THEMA_02575: sugar ABC transporter permease [K17243]
THEMA_04940: ABC transporter substrate-binding protein [K10236]
THEMA_04945: ABC transporter permease [K10237]
THEMA_04950: sugar ABC transporter permease [K10238]
THEMA_00600: sugar ABC transporter substrate-binding protein [K17244]
THEMA_00595: lactose ABC transporter permease [K17245]
THEMA_00590: sugar ABC transporter permease [K17246]
THEMA_04295: membrane protein [K07335]
THEMA_04285: sugar ABC transporter permease [K23535]
THEMA_04280: branched-chain amino acid ABC transporter permease [K23536]
THEMA_04290: heme ABC transporter ATP-binding protein [K23537]
THEMA_04235: sugar ABC transporter substrate-binding protein [K10439]
THEMA_04955: LacI family transcriptional regulator [K10439]
THEMA_09555: ribose ABC transporter substrate-binding protein [K10439]
THEMA_04245: sugar ABC transporter permease [K10440]
THEMA_04960: sugar ABC transporter permease [K10440]
THEMA_09570: sugar ABC transporter permease [K10440]
THEMA_04230: D-ribose transporter ATP binding protein [K10441; EC 7.5.2.7]
THEMA_04965: D-ribose transporter ATP binding protein [K10441; EC 7.5.2.7]
THEMA_09565: D-ribose transporter ATP binding protein [K10441; EC 7.5.2.7]
THEMA_09550: ribose pyranase [K06726; EC 5.4.99.62]
THEMA_02635: sugar ABC transporter substrate-binding protein [K17237]
THEMA_02630: ABC transporter [K17238]
THEMA_02625: sugar ABC transporter permease [K17239]
THEMA_02620: sugar ABC transporter ATP-binding protein [K17240]
THEMA_08745: glycerol-3-phosphate ABC transporter substrate-binding protein [K05813]
THEMA_08740: glycerol-3-phosphate transporter permease [K05814]
THEMA_08735: glycerol-3-phosphate ABC transporter permease [K05815]
THEMA_08015: phosphate ABC transporter substrate-binding protein [K02040]
THEMA_08020: phosphate ABC transporter permease [K02037]
THEMA_08025: phosphate ABC transporter permease [K02038]
pstB (THEMA_08030): phosphate ABC transporter ATP-binding protein [K02036; EC 7.3.2.1]
THEMA_01695: amino acid ABC transporter substrate-binding protein [K23059]
glnP (THEMA_01700): glutamine ABC transporter permease [K17077]
THEMA_01705: peptide ABC transporter ATP-binding protein [K23060; EC 7.4.2.1]
THEMA_08670: branched-chain amino acid ABC transporter substrate-binding protein [K01999]
THEMA_08665: branched-chain amino acid ABC transporter permease [K01997]
THEMA_08660: ABC transporter permease [K01998]
THEMA_08655: ABC transporter [K01995]
THEMA_08650: amino acid ABC transporter ATPase [K01996]
THEMA_05505: peptide ABC transporter substrate-binding protein [K15580]
THEMA_05500: peptide ABC transporter permease [K15581]
THEMA_05495: peptide ABC transporter permease [K15582]
THEMA_05490: ABC transporter ATP-binding protein [K15583]
THEMA_05485: peptide ABC transporter substrate-binding protein [K10823]
THEMA_04190: metal ABC transporter substrate-binding protein [K09815]
THEMA_04180: metal ABC transporter permease [K09816]
THEMA_04185: metal ABC transporter ATP-binding protein [K09817; EC 7.2.2.20]
THEMA_00655: biotin transporter BioY [K03523]
THEMA_04830: cobalt transporter [K16785]
THEMA_05930: cobalt ABC transporter [K16786; EC 7.-.-.-]
cbiO (THEMA_03615): cobalt ABC transporter ATP-binding protein [K16787; EC 7.-.-.-]
THEMA_09090: ABC transporter ATP-binding protein [K06861; EC 7.5.2.5]
THEMA_08055: ABC transporter permease [K18889]
THEMA_04585: ABC transporter ATP-binding protein [K18890]
THEMA_03290: ABC transporter [K18887]
THEMA_03285: multidrug ABC transporter ATP-binding protein [K18888]
